A KEGG organism pathway
Organism: Shewanella pealeana (Prokaryotes > Bacteria > other Gammaproteobacteria > Shewanella)
The steps and any description are KEGG's general ones. This genome's genes are matched to them by orthology.

Interactions and regulation (reference wiring, genes placed by orthology)
  Key: -> activation, -| inhibition, => induced expression, =| repressed expression, --- binding, -+- dissociation, ..> indirect effect, -/- lost interaction, ... state change.
  Spea_1539 [nagZ] -| Spea_3208 [blaI] (indirect effect)
  Spea_2092 [ompF] -> beta-Lactam antibiotics
  beta-Lactam antibiotics -| Spea_0232 [mrcA]; Spea_3149 [mrdA]; Spea_3817 [ftsI]; the complex of Spea_4060 [acrB] group (Spea_4060 [acrB], Spea_1983 [acrB], Spea_0357 [acrB], Spea_2193 [acrB], Spea_1151 [acrB]) + Spea_4061 [acrA] group (Spea_4061 [acrA], Spea_2192 [acrA], Spea_1150 [acrA], Spea_1982 [acrA], Spea_0358 [acrA], Spea_1781 [acrA], Spea_1156 [acrA], Spea_2808 [adeA]) + Spea_3563 [tolC]/Spea_2194 [oprM]
  beta-Lactam antibiotics -> Spea_3113 [ampG] (indirect effect)
  beta-Lactam antibiotics -> Spea_3209 [blaR1]
  Spea_3209 [blaR1] -| Spea_3208 [blaI]
  Spea_3113 [ampG] -> Spea_1539 [nagZ] (indirect effect)
  Spea_0359 [acrR] =| Spea_2192 [acrA] group (Spea_4061 [acrA], Spea_2192 [acrA], Spea_1150 [acrA], Spea_1982 [acrA], Spea_0358 [acrA], Spea_1781 [acrA], Spea_1156 [acrA]); Spea_4060 [acrB] group; Spea_2194 [oprM]
  Spea_2068 [ampC] -| beta-Lactam antibiotics
  Spea_2637 [oxa] -| beta-Lactam antibiotics

Genes
  Spea_2092: porin Gram-negative type [K09476]
  Spea_3113: major facilitator superfamily MFS_1 [K08218]
  Spea_1539: glycoside hydrolase family 3 domain protein [K01207; EC 3.2.1.52]
  Spea_2068: beta-lactamase [K01467; EC 3.5.2.6]
  Spea_3209: TonB family protein [K02172]
  Spea_3208: transcriptional repressor, CopY family [K02171]
  Spea_0359: transcriptional regulator, TetR family [K18136]
  Spea_4061: efflux transporter, RND family, MFP subunit [K03585]
  Spea_2192: efflux transporter, RND family, MFP subunit [K03585]
  Spea_1150: efflux transporter, RND family, MFP subunit [K03585]
  Spea_1982: efflux transporter, RND family, MFP subunit [K03585]
  Spea_0358: efflux transporter, RND family, MFP subunit [K03585]
  Spea_1781: efflux transporter, RND family, MFP subunit [K03585]
  Spea_1156: efflux transporter, RND family, MFP subunit [K03585]
  Spea_4060: transporter, hydrophobe/amphiphile efflux-1 (HAE1) family [K18138]
  Spea_1983: acriflavin resistance protein [K18138]
  Spea_0357: acriflavin resistance protein [K18138]
  Spea_2193: transporter, hydrophobe/amphiphile efflux-1 (HAE1) family [K18138]
  Spea_1151: transporter, hydrophobe/amphiphile efflux-1 (HAE1) family [K18138]
  Spea_2194: RND efflux system, outer membrane lipoprotein, NodT family [K18139]
  Spea_2808: efflux transporter, RND family, MFP subunit [K18145]
  Spea_3563: type I secretion outer membrane protein, TolC family [K12340]
  Spea_0232: penicillin-binding protein, 1A family [K05366; EC 2.4.99.28, 3.4.16.4]
  Spea_3149: Peptidoglycan glycosyltransferase [K05515; EC 3.4.16.4]
  Spea_3817: Peptidoglycan glycosyltransferase [K03587; EC 3.4.16.4]
  Spea_2637: Beta-lactamase [K17838; EC 3.5.2.6]

The pathway described above: beta-Lactam resistance - Shewanella pealeana
KEGG pathway spl01501
Class: Human Diseases > Drug resistance: antimicrobial
